Organism: Methylosinus sporium. Proteins placed by automatic annotation (unreviewed entries).

Member: alpha,alpha-trehalose-phosphate synthase (UDP-forming) (EC 2.4.1.15). Genes: otsA (C5689_00185, A0A2U1SVE4)
  D-glucose 6-phosphate + UDP-alpha-D-glucose = alpha,alpha-trehalose 6-phosphate + UDP + H(+) [RHEA:18889]
Member: trehalose-phosphatase (EC 3.1.3.12). Genes: otsB (C5689_00195, A0A2U1SWD8)
  alpha,alpha-trehalose 6-phosphate + H2O = alpha,alpha-trehalose + phosphate [RHEA:23420]

Pathway: trehalose biosynthesis (glycan biosynthesis) in Methylosinus sporium.
